Starch and sucrose metabolism - Niveibacterium microcysteis
KEGG pathway niv00500
Organism: Niveibacterium microcysteis (Prokaryotes > Bacteria > Betaproteobacteria > Niveibacterium)
Derived from the reference map by orthology, which does not show that the pathway is active here.
Class: Metabolism > Carbohydrate metabolism

## Glycogen biosynthesis, glucose-1P => glycogen/starch (module M00854, complete in this genome)
1) D-Glucose 1-phosphate => UDP-glucose. UTP + D-Glucose 1-phosphate <=> Diphosphate + UDP-glucose (R00289, EC 2.7.7.9). Catalysed by UTP--glucose-1-phosphate uridylyltransferase: galU (JY500_11455).
2) UDP-glucose => Amylose. Reaction R00292. No gene is listed for this step.
3) From the substrate of step 1: D-Glucose 1-phosphate => ADP-glucose. ATP + D-Glucose 1-phosphate <=> Diphosphate + ADP-glucose (R00948, EC 2.7.7.27). Catalysed by glucose-1-phosphate adenylyltransferase: glgC (JY500_05345).
4) ADP-glucose => Amylose. ADP-glucose + Amylose <=> ADP + Amylose (R02421, EC 2.4.1.21). Catalysed by starch synthase: glgA (JY500_05340).
5) Amylose <=> Starch (R02110, EC 2.4.1.18). Catalysed by 1,4-alpha-glucan branching enzyme: glgB (JY500_11100).

## Glycogen degradation, glycogen => glucose-6P (module M00855, complete in this genome)
1) Starch => D-Glucose 1-phosphate. Starch + Orthophosphate <=> Amylose + D-Glucose 1-phosphate (R02111, EC 2.4.1.1). Catalysed by glycogen phosphorylase: JY500_11105; 4-alpha-glucanotransferase: malQ (JY500_11090); pullulanase: JY500_05635, JY500_15055.
2) D-Glucose 1-phosphate <=> D-Glucose 6-phosphate (R08639, EC 5.4.2.2). Catalysed by phosphoglucomutase: pgm (JY500_14255); phosphomannomutase / phosphoglucomutase: JY500_14550.

## Further reactions
Starch => Maltodextrin. Starch + n H2O <=> (n+1) Maltodextrin (R11261, EC 3.2.1.68). Catalysed by isoamylase: glgX (JY500_06715), glgX (JY500_11095).
D-Glucose 1-phosphate => CDP-glucose. CTP + D-Glucose 1-phosphate <=> Diphosphate + CDP-glucose (R00956, EC 2.7.7.33). Catalysed by glucose-1-phosphate cytidylyltransferase: rfbF (JY500_12245).
D-Glucose => D-Glucose 6-phosphate. ATP + D-Glucose <=> ADP + D-Glucose 6-phosphate (R00299, EC 2.7.1.2). Catalysed by glucokinase: JY500_09365, JY500_09430.
D-Glucose 6-phosphate <=> D-Fructose 6-phosphate (R00771, EC 5.3.1.9). Catalysed by glucose-6-phosphate isomerase: pgi (JY500_09360).
alpha,alpha'-Trehalose 6-phosphate => alpha,alpha-Trehalose. alpha,alpha'-Trehalose 6-phosphate + H2O <=> alpha,alpha-Trehalose + Orthophosphate (R02778, EC 3.1.3.12). Catalysed by trehalose 6-phosphate phosphatase: otsB (JY500_13765).
Cellobiose => D-Glucose. Cellobiose + H2O <=> 2 D-Glucose (R00306, EC 3.2.1.21). Catalysed by beta-glucosidase: JY500_05295; beta-glucosidase: JY500_00860, JY500_19310.
Cellobiose => D-Glucose 1-phosphate + D-Glucose. Cellobiose + Orthophosphate <=> D-Glucose 1-phosphate + D-Glucose (R00952, EC 2.4.1.20). Catalysed by cellobiose phosphorylase: JY500_07025.
6-Phospho-beta-D-glucosyl-(1,4)-D-glucose => D-Glucose 6-phosphate + D-Glucose. 6-Phospho-beta-D-glucosyl-(1,4)-D-glucose + H2O <=> D-Glucose + D-Glucose 6-phosphate (R00839, EC 3.2.1.86). Catalysed by 6-phospho-beta-glucosidase: JY500_05115.
Cellulose => Cellodextrin. Cellulose + H2O <=> Cellulose + Cellodextrin (R11307, EC 3.2.1.4). Catalysed by endoglucanase: JY500_21520, JY500_21775.
Cellodextrin => Cellobiose + D-Glucose. Cellodextrin + (n-2) H2O <=> (n-2) D-Glucose + Cellobiose (R02887, EC 3.2.1.21). Catalysed by beta-glucosidase: JY500_05295; beta-glucosidase: JY500_00860, JY500_19310.
Cellodextrin <=> Cellobiose (R11308, EC 3.2.1.4). Catalysed by endoglucanase: JY500_21520, JY500_21775.
Starch <=> Dextrin + Maltose (R02112, EC 3.2.1.1). Catalysed by alpha-amylase: JY500_02515, JY500_03585, JY500_05640, JY500_05645, JY500_07325, JY500_07675, JY500_09420.
Maltose => D-Glucose. Maltose + H2O <=> 2 D-Glucose (R00028, EC 3.2.1.20). Catalysed by alpha-glucosidase: malZ (JY500_14625).
Maltose => D-Glucose + Amylose. Amylose + n D-Glucose <=> n Maltose (R05196, EC 2.4.1.25). Catalysed by 4-alpha-glucanotransferase: malQ.
Dextrin => D-Glucose. Dextrin + H2O <=> D-Glucose + Dextrin (R01791, EC 3.2.1.10). Catalysed by oligo-1,6-glucosidase: JY500_16430.
Maltodextrin => Maltose. Maltodextrin + H2O <=> Maltose (R11262, EC 3.2.1.1). Catalysed by alpha-amylase: JY500_02515, JY500_03585, JY500_05640, JY500_05645, JY500_07325, JY500_07675, JY500_09420.
Sucrose => D-Glucose + D-Fructose. Sucrose + H2O <=> D-Fructose + D-Glucose (R00801, EC 3.2.1.10, 3.2.1.20). Catalysed by oligo-1,6-glucosidase: JY500_16430; alpha-glucosidase: malZ.
Isomaltose => D-Glucose. Isomaltose + H2O <=> alpha-D-Glucose + D-Glucose (R01718, EC 3.2.1.10). Catalysed by oligo-1,6-glucosidase: JY500_16430.
beta-D-Glucoside => D-Glucose. beta-D-Glucoside + H2O <=> D-Glucose + ROH (R03527, EC 3.2.1.21). Catalysed by beta-glucosidase: JY500_05295; beta-glucosidase: JY500_00860, JY500_19310.

## Other genes on the map
JY500_19525: hypothetical protein

## Modules complete in this genome
Glycogen degradation, glycogen => glucose-6P (M00855)
Glycogen biosynthesis, glucose-1P => glycogen/starch (M00854)
